Organism: Mycobacterium ahvazicum. Proteins placed by automatic annotation (unreviewed entries).

Sub-pathway: isopentenyl diphosphate from 1-deoxy-D-xylulose 5-phosphate
Step 1 of 6: 1-deoxy-D-xylulose-5-phosphate reductoisomerase (EC 1.1.1.267). Genes: MAAFP003_1766 (A0A2K4Y8G6)
  2-C-methyl-D-erythritol 4-phosphate + NADP(+) = 1-deoxy-D-xylulose 5-phosphate + NADPH + H(+) [RHEA:13717]
Step 3 of 6: 4-(cytidine 5'-diphospho)-2-C-methyl-D-erythritol kinase (EC 2.7.1.148). Genes: ispE (MAAFP003_4409, A0A2K4YFZ4)
  4-CDP-2-C-methyl-D-erythritol + ATP = 4-CDP-2-C-methyl-D-erythritol 2-phosphate + ADP + H(+) [RHEA:18437]
Step 4 of 6: 2-C-methyl-D-erythritol 2,4-cyclodiphosphate synthase (EC 4.6.1.12). Genes: MAAFP003_4997 (A0A2K4YHM4)
  4-CDP-2-C-methyl-D-erythritol 2-phosphate = 2-C-methyl-D-erythritol 2,4-cyclic diphosphate + CMP [RHEA:23864]
Step 5 of 6: (E)-4-hydroxy-3-methylbut-2-enyl-diphosphate synthase (flavodoxin) (EC 1.17.7.3). Genes: ispG (MAAFP003_1768, A0A2K4Y8H1)
  (2E)-4-hydroxy-3-methylbut-2-enyl diphosphate + oxidized [flavodoxin] + H2O + 2 H(+) = 2-C-methyl-D-erythritol 2,4-cyclic diphosphate + reduced [flavodoxin] [RHEA:43604]

Pathway: isopentenyl diphosphate biosynthesis via DXP pathway (isoprenoid biosynthesis) in Mycobacterium ahvazicum.
